Organism: Arthrobacter alpinus A3, genome GCF_000755585.2 (Actinomycetota); 21 of 26 orthologous groups of one pathway present.

- AlaS, Alanyl-tRNA synthetase (COG0013; EC 6.1.1.7): MB46_RS08555 (WP_044575431.1, 893 aa)
- ArgS, Arginyl-tRNA synthetase (COG0018; EC 6.1.1.19): MB46_RS10955 (WP_044571654.1, 550 aa)
- AspS, Aspartyl-tRNA synthetase (COG0173; EC 6.1.1.12): MB46_RS08620 (WP_044575482.1, 593 aa)
- CysS, Cysteinyl-tRNA synthetase (COG0215; EC 6.1.1.16): MB46_RS05370 (WP_044575864.1, 444 aa), MB46_RS19080 (WP_044570045.1, 474 aa)
- GatA, Asp-tRNAAsn/Glu-tRNAGln amidotransferase A subunit or related amidase (COG0154; EC 6.3.5.7): MB46_RS03040 (WP_044577886.1, 512 aa), MB46_RS06110 (WP_044570220.1, 472 aa)
- GatB, Asp-tRNAAsn/Glu-tRNAGln amidotransferase B subunit (COG0064): MB46_RS03045 (WP_044577889.1, 502 aa)
- GatC, Asp-tRNAAsn/Glu-tRNAGln amidotransferase C subunit (COG0721): MB46_RS03035 (WP_044577884.1, 98 aa)
- GRS1, Glycyl-tRNA synthetase (COG0423; EC 6.1.1.14): MB46_RS03235 (WP_044577945.1, 461 aa)
- HisS, Histidyl-tRNA synthetase (COG0124; EC 6.1.1.21): MB46_RS08625 (WP_044575486.1, 448 aa)
- IleS, Isoleucyl-tRNA synthetase (COG0060; EC 6.1.1.5): MB46_RS09000 (WP_058945687.1, 1086 aa)
- LeuS, Leucyl-tRNA synthetase (COG0495; EC 6.1.1.4): MB46_RS04555 (WP_044571971.1, 841 aa)
- LysU, Lysyl-tRNA synthetase (class II) (COG1190; EC 6.1.1.6): MB46_RS15420 (WP_044579787.1, 482 aa)
- MetG, Methionyl-tRNA synthetase (COG0143; EC 6.1.1.10): MB46_RS10165 (WP_044579477.1, 526 aa)
- PheS, Phenylalanyl-tRNA synthetase alpha subunit (COG0016; EC 6.1.1.20): MB46_RS04060 (WP_239437521.1, 361 aa), MB46_RS17440 (WP_044577404.1, 372 aa)
- PheT, Phenylalanyl-tRNA synthetase beta subunit (COG0072; EC 6.1.1.20): MB46_RS04065 (WP_044571825.1, 847 aa)
- ProS, Prolyl-tRNA synthetase (COG0442; EC 6.1.1.15): MB46_RS03720 (WP_044579078.1, 597 aa)
- SerS, Seryl-tRNA synthetase (COG0172; EC 6.1.1.11): MB46_RS15570 (WP_044579735.1, 430 aa)
- TrpS, Tryptophanyl-tRNA synthetase (COG0180; EC 6.1.1.2): MB46_RS01895 (WP_044570594.1, 342 aa)
- TyrS, Tyrosyl-tRNA synthetase (COG0162; EC 6.1.1.1): MB46_RS04210 (WP_044571866.1, 436 aa)
- ThrS, Threonyl-tRNA synthetase (COG0441; EC 6.1.1.3): MB46_RS08725 (WP_044575529.1, 670 aa)
- ValS, Valyl-tRNA synthetase (COG0525; EC 6.1.1.9): MB46_RS09020 (WP_044573619.1, 873 aa)
Not found in this genome: AsnS (COG0017), GlyS (COG0751), GlyQ (COG0752), LysS (COG1384), SepRS (COG2024)

Pathway or system: Aminoacyl-tRNA synthetases.
